Organism: Mus musculus (translated from human by orthology)

Regulation collected from pathway and interaction resources:
- Signalling regulators without a cited paper, each activates [this gene product]: Csf2 [Wang]
- Foxp3 (Forkhead box protein P3) regulates transcription of [this gene product] [HTRIdb; PMID 20554955]
- Pdx1 (Pancreas/duodenum homeobox protein 1) induces transcription of [this gene product] [ExTRI, NTNU.Curated; PMID 24843127]
- Srebf1 (Sterol regulatory element-binding protein 1) induces transcription of [this gene product] [ExTRI, NTNU.Curated; PMID 24843127]
- Binding partners, no direction known: Chd3 [HPRD, SPIKE; PMID 16169070]; Gcg [HPRD, SPIKE; PMID 11375130, 16189514]; Gtf3c1 [HPRD, SPIKE; PMID 16169070]; Lrif1 [HPRD, SPIKE; PMID 16169070]; Med31 [HPRD, SPIKE; PMID 16169070]; Pmch [HPRD, SPIKE; PMID 8770919, 16189514]; Pola2 [HPRD, SPIKE; PMID 16169070]; Poldip2 [HPRD, SPIKE; PMID 16169070]; Robo2 [HPRD, SPIKE; PMID 16169070, 16713569]; Rpa1 [HPRD, SPIKE; PMID 16169070]; Utp14a [HPRD, SPIKE; PMID 16169070]

Target: Cpe
Identifier: Q00493
Protein name: Carboxypeptidase E